EMBL GEMs Deinococcus misasensis DSM 22328: genome-scale metabolic model of Deinococcus misasensis DSM 22328
Built automatically with CarveMe from the RefSeq genome (Machado et al. 2018, PMID 30192979).

The model has 1700 reactions, 1192 metabolites and 814 genes. Metabolites by compartment: cytosol 849, periplasm 177, extracellular space 166.
The model file names no subsystems; reactions are grouped by the subsystem or pathway that their identifiers have in BiGG, VMH, KEGG or MetaCyc, so a group may be only a fragment of its pathway.

Subsystems (reactions, genes):
- Exchange and demand reactions: 168, 0
- Glycerophospholipid metabolism: 130, 14
- Cell Envelope Biosynthesis: 122, 40
- Cofactor and Prosthetic Group Biosynthesis: 113, 95
- Nucleotide Salvage Pathway: 112, 67
- Transport, Inner Membrane: 104, 64
- Transport: 85, 69
- Alternate Carbon Metabolism: 78, 93
- Transport, Outer Membrane Porin: 52, 1
- Membrane Lipid Metabolism: 50, 23
- Inorganic Ion Transport and Metabolism: 44, 29
- Arginine and proline metabolism: 26, 31
- Glycolysis / Gluconeogenesis: 24, 37
- Transport, extracellular: 23, 20
- Purine and Pyrimidine Biosynthesis: 23, 22
- Lipopolysaccharide Biosynthesis / Recycling: 21, 2
- Tyrosine, Tryptophan, and Phenylalanine Metabolism: 19, 25
- Valine, leucine, and isoleucine metabolism: 18, 15
- Methionine Metabolism: 18, 14
- Lysine metabolism: 16, 9
- Murein Recycling: 14, 10
- Citric Acid Cycle: 14, 21
- Reactions with no subsystem: 14, 12
- Amino acids and related molecules: 13, 9
- Vitamins and Cofactor Biosynthesis: 12, 11
- Cysteine Metabolism: 12, 17
- Nitrogen metabolism: 12, 7
- Histidine metabolism: 12, 14
- Threonine and Lysine Metabolism: 12, 15
- Pentose phosphate pathway: 12, 14
- Folate Metabolism: 11, 12
- Nucleotides and nucleic acids: 10, 9
- Glycine and Serine Metabolism: 10, 12
- Carbohydrates and related molecules: 10, 7
- Oxidative Phosphorylation: 9, 13
- Membrane Metabolism: 9, 0
- Pyruvate metabolism: 8, 11
- Tyrosine metabolism: 7, 4
- Lipids: 7, 7
- Alanine and Aspartate Metabolism: 7, 12
- Pyrimidine metabolism: 7, 6
- Mannan Metabolism: 7, 4
- Anaplerotic Reactions: 7, 9
- Aromatic Compounds Degradation, B Ketoadipate pathway: 6, 2
- Galactose metabolism: 6, 4
- Amino Acid Metabolism: 6, 5
- Methylglyoxal Metabolism: 6, 7
- Transport, Outer Membrane: 6, 1
- Phosphate and sulfur: 6, 1
- 4 hydroxyphenylacetate catabolism: 5, 3
- Butanoate metabolism: 5, 3
- Sulfur metabolism: 5, 3
- Valine, leucine and isoleucine degradation: 5, 3
- Glucan Metabolism: 5, 6
- Glyoxylate and dicarboxylate metabolism: 5, 5
- Murein Biosynthesis: 5, 3
- PHAs Metabolism: 4, 1
- Pentose and glucuronate interconversions: 4, 3
- Lysine biosynthesis: 4, 2
- Starch and sucrose metabolism: 4, 6
- Membrane bioenergetics: 4, 6
- Fatty acid synthesis: 4, 2
- Central Metabolism: 4, 7
- Glutamate metabolism: 4, 6
- Xylan Metabolism: 4, 3
- Aromatic Acid Breakdown: 3, 2
- Fatty Acid Degradation: 3, 5
- Propanoate metabolism: 3, 4
- Nucleotide Metabolism: 3, 4
- Glycerolipid metabolism: 3, 4
- Starch metabolism: 3, 2
- Aromatic Compound degradation: 3, 1
- Glycine, serine and threonine metabolism: 3, 2
- Purine metabolism: 3, 3
- Pyrimidine catabolism: 3, 2
- Fatty acid activation: 3, 2
- Fatty Acid Metabolism: 3, 0
- Energy Metabolism: 3, 1
- Glycine, serine, alanine, and threonine metabolism: 3, 3
- Nucleotides: 2, 2
- TCA cycle: 2, 3
- Other Amino Acid Metabolism: 2, 2
- Secondary transporters: 2, 0
- Folate biosynthesis: 2, 3
- Riboflavin metabolism: 2, 2
- Fructose and mannose metabolism: 2, 3
- Laminarine Metabolism: 2, 3
- Mannitol Metabolism: 2, 1
- NAD Metabolism: 2, 2
- Biomass and maintenance functions: 2, 3
- Gluconeogenesis: 2, 2
- Phenylalanine metabolism: 2, 1
- Respiration: 2, 2
- ATP-driven transport: 2, 8
- Benzoate degradation: 1, 1
- Urea cycle and metabolism of amino groups: 1, 1
- Aminosugars metabolism: 1, 1
- Alternate Carbon, Butanediol Metabolism: 1, 3
- Coenzymes and prosthetic groups: 1, 1
- Purine metabolism (De novo): 1, 2
- IMP Biosynthesis: 1, 2
- Alternate Carbon and Nitrogen source, Amines and Polyamines Metabolism: 1, 1
- Putative Transporters: 1, 0
- UTP/CTP de novo Synthesis: 1, 1
- Cellulose Metabolism: 1, 2
- Methane metabolism: 1, 2
- Iron uptake and metabolism: 1, 0
- Photosynthesis: 1, 0
- One carbon pool by folate: 1, 2
- Glycogen Metabolism: 1, 1
- Calvin cycle/Pentose phosphate pathway: 1, 1
- Citrate cycle (TCA cycle): 1, 1
- Fatty acid elongation: 1, 2
- Channel-type facilitator: 1, 1
- Respiratory chain: 1, 0
- Polyprenyl Metabolism: 1, 1
- Terpenoid backbone biosynthesis: 1, 1
- Inositol phosphate metabolism: 1, 0
- 1 2 Propanediol Catabolism: 1, 1
- Inositol Metabolism: 1, 1
- Wood Ljungadhl Pathway: 1, 0
- Other: 1, 0
- Photorespiration/Glyoxylate Degredation: 1, 0
- Vitamin B6 metabolism: 1, 2
- Pyridoxine Metabolism: 1, 1
- Alternate Carbon source: 1, 0
- Alanine, aspartate and glutamate metabolism: 1, 1
- Oxidoreduction of electron transfer metabolites: 1, 1
- Cofactor and Prosthetic Group Metabolism: 1, 3
- Thiamine metabolism: 1, 0
- Tryptophan metabolism: 1, 1
- UREA CYCLE: 1, 3
- Transport, ABC system: 1, 5

Biomass reaction Biomass reaction: 0.000215957 10-Formyltetrahydrofolate + 0.497466 L-Alanine + 0.000215957 S-Adenosyl-L-methionine + 0.286451 L-Arginine + 0.233442 L-Asparagine + 0.233442 L-Aspartate + 52.4155 ATP + 0.00504062 Calcium + 0.00504062 Chloride + 0.000557809 Coenzyme A + 9.68419e-05 Co2+ + 0.129292 CTP + 0.000686609 Cu2+ + 0.0886878 L-Cysteine + 0.0253397 DATP + 0.0261638 DCTP + 0.0261638 DGTP + 0.0253397 DTTP + 0.000215957 Flavin adenine dinucleotide oxidized + 0.00650293 Fe2+ + 0.00756142 Fe3+ + 0.254849 L-Glutamine + 0.254849 L-Glutamate + 0.59329 Glycine + 0.208303 GTP + 47.0666 H2O + 0.0917461 L-Histidine + 0.281354 L-Isoleucine + 0.189029 Potassium + 0.436303 L-Leucine + 0.332324 L-Lysine + 0.148832 L-Methionine + 0.00840103 Magnesium + 0.000215957 5,10-Methylenetetrahydrofolate + 0.000669178 Mn2+ + 9.68419e-05 Menaquinol 8 + 0.00177318 Nicotinamide adenine dinucleotide + 0.000432883 Nicotinamide adenine dinucleotide phosphate + 0.179414 L-Phenylalanine + 0.214074 L-Proline + 0.000215957 Pyridoxal 5'-phosphate + 0.000215957 Riboflavin + 0.208977 L-Serine + 0.004201 Sulfate + 0.000215957 5,6,7,8-Tetrahydrofolate + 0.000215957 Thiamine diphosphate + 0.245675 L-Threonine + 0.0550478 L-Tryptophan + 0.133541 L-Tyrosine + 0.0968419 Undecaprenyl-diphospho-N-acetylmuramoyl-(N-acetylglucosamine)-L-ala-D-glu-meso-2,6-diaminopimeloyl-D-ala-D-ala + 0.139553 UTP + 0.409798 L-Valine + 0.000330231 Zinc => 52.2462 ADP + 52.2462 H+ + 52.242 Phosphate + 0.749462 Diphosphate